Cell cycle organisation > mitosis and meiosis > chromosome segregation > kinetochore proteins > center kinetochore protein (Mis12)
Lonicera japonica, MapMan bin assignment (PLAZA 5.0)

Identifier: 13.3.2.3.3
Parent bin: Cell cycle organisation > mitosis and meiosis > chromosome segregation > kinetochore proteins

Genes assigned to this bin (1):
- Lj9A435T83
